MapMan bin: RNA processing > pre-mRNA splicing > spliceosome-associated non-snRNP MOS4-associated complex (MAC)
Species: Carica papaya
Database: MapMan bin assignment (PLAZA 5.0)
Identifier: 16.2.5
Parent bin: RNA processing > pre-mRNA splicing
Child terms with annotated genes: RNA processing > pre-mRNA splicing > spliceosome-associated non-snRNP MOS4-associated complex (MAC) > core components (3); RNA processing > pre-mRNA splicing > spliceosome-associated non-snRNP MOS4-associated complex (MAC) > associated components (14); RNA processing > pre-mRNA splicing > spliceosome-associated non-snRNP MOS4-associated complex (MAC) > recruitment to spliceosome (1)

RNA processing > pre-mRNA splicing > spliceosome-associated non-snRNP MOS4-associated complex (MAC) > core components (3):
Cpa.g.sc16.189 Cpa.g.sc306.1 Cpa.g.sc44.4

RNA processing > pre-mRNA splicing > spliceosome-associated non-snRNP MOS4-associated complex (MAC) > associated components (14):
Cpa.g.c30383, Cpa.g.c34989, Cpa.g.sc112.66, Cpa.g.sc122.38, Cpa.g.sc20.93, Cpa.g.sc21.98, Cpa.g.sc27.112, Cpa.g.sc2782.1, Cpa.g.sc292.8, Cpa.g.sc42.90, Cpa.g.sc69.32, Cpa.g.sc69.34, Cpa.g.sc80.4, Cpa.g.sc875.1

RNA processing > pre-mRNA splicing > spliceosome-associated non-snRNP MOS4-associated complex (MAC) > recruitment to spliceosome (1):
- Cpa.g.sc52.83
